Alanine, aspartate and glutamate metabolism - Sphingomonas paucimobilis
KEGG pathway spau00250
Organism: Sphingomonas paucimobilis (Prokaryotes > Bacteria > Alphaproteobacteria > Sphingomonas)
Derived from the reference map by orthology, which does not show that the pathway is active here.
Class: Metabolism > Amino acid metabolism

Reactions
  Succinate semialdehyde => Succinate. Succinate semialdehyde + NAD+ + H2O <=> Succinate + NADH + H+ (R00713, EC 1.2.1.16). Catalysed by succinate-semialdehyde dehydrogenase / glutarate-semialdehyde dehydrogenase: DRN02_000925, DRN02_001735, DRN02_014175.
  Succinate semialdehyde => Succinate. Succinate semialdehyde + NADP+ + H2O <=> Succinate + NADPH + H+ (R00714, EC 1.2.1.16, 1.2.1.79). Catalysed by succinate-semialdehyde dehydrogenase / glutarate-semialdehyde dehydrogenase: DRN02_000925, DRN02_001735, DRN02_014175.
  L-Glutamate <=> Ammonia + 2-Oxoglutarate. L-Glutamate + NAD+ + H2O <=> 2-Oxoglutarate + Ammonia + NADH + H+ (R00243, EC 1.4.1.2). Catalysed by glutamate dehydrogenase: DRN02_014505.
  L-Glutamate <=> Ammonia + 2-Oxoglutarate. L-Glutamate + NADP+ + H2O <=> 2-Oxoglutarate + Ammonia + NADPH + H+ (R00248, EC 1.4.1.13). Catalysed by glutamate synthase (NADPH) large chain: gltB (DRN02_012350); glutamate synthase (NADPH) small chain: DRN02_012360.
  L-Glutamine + 2-Oxoglutarate => L-Glutamate. 2 L-Glutamate + NADP+ <=> L-Glutamine + 2-Oxoglutarate + NADPH + H+ (R00114, EC 1.4.1.13). Catalysed by glutamate synthase (NADPH) large chain: gltB; glutamate synthase (NADPH) small chain: DRN02_012360.
  L-Glutamate => L-Glutamine. ATP + L-Glutamate + Ammonia <=> ADP + Orthophosphate + L-Glutamine (R00253, EC 6.3.1.2). Catalysed by glutamine synthetase: glnA (DRN02_001110).
  L-Glutamine => Ammonia + L-Glutamate. L-Glutamine + H2O <=> L-Glutamate + Ammonia (R00256, EC 3.5.1.2, 6.3.5.5). Catalysed by glutaminase: DRN02_015105; carbamoyl-phosphate synthase large subunit: carB (DRN02_006310); carbamoyl-phosphate synthase small subunit: carA (DRN02_006320); phosphoribosylformylglycinamidine synthase subunit PurQ / glutaminase: purQ (DRN02_017185).
  L-Glutamine => Carbamoyl phosphate. 2 ATP + L-Glutamine + HCO3- + H2O <=> 2 ADP + Orthophosphate + L-Glutamate + Carbamoyl phosphate (R00575, EC 6.3.5.5). Catalysed by carbamoyl-phosphate synthase large subunit: carB; carbamoyl-phosphate synthase small subunit: carA.
  L-Glutamine => D-Glucosamine 6-phosphate. L-Glutamine + D-Fructose 6-phosphate <=> L-Glutamate + D-Glucosamine 6-phosphate (R00768, EC 2.6.1.16). Catalysed by glutamine---fructose-6-phosphate transaminase (isomerizing): glmS (DRN02_002990), DRN02_006035.
  L-Glutamine => 5-Phosphoribosylamine. 5-Phosphoribosylamine + Diphosphate + L-Glutamate <=> L-Glutamine + 5-Phospho-alpha-D-ribose 1-diphosphate + H2O (R01072, EC 2.4.2.14). Catalysed by amidophosphoribosyltransferase: DRN02_004325.
  (S)-1-Pyrroline-5-carboxylate <=> L-Glutamate. (S)-1-Pyrroline-5-carboxylate + NAD+ + 2 H2O <=> L-Glutamate + NADH + H+ (R00707, EC 1.2.1.88). Catalysed by RHH-type transcriptional regulator, proline utilization regulon repressor / proline dehydrogenase / delta 1-pyrroline-5-carboxylate dehydrogenase: DRN02_008505.
  (S)-1-Pyrroline-5-carboxylate <=> L-Glutamate. (S)-1-Pyrroline-5-carboxylate + NADP+ + 2 H2O <=> L-Glutamate + NADPH + H+ (R00708, EC 1.2.1.88). Catalysed by RHH-type transcriptional regulator, proline utilization regulon repressor / proline dehydrogenase / delta 1-pyrroline-5-carboxylate dehydrogenase: DRN02_008505.
  Pyruvate => L-Alanine. L-Alanine + NAD+ + H2O <=> Pyruvate + Ammonia + NADH + H+ (R00396, EC 1.4.1.1). Catalysed by alanine dehydrogenase: ald (DRN02_008305).
  L-Aspartate <=> Oxaloacetate. L-Aspartate + 2-Oxoglutarate <=> Oxaloacetate + L-Glutamate (R00355, EC 2.6.1.1). Catalysed by aspartate aminotransferase: DRN02_013750.
  L-Aspartate => Oxaloacetate. L-Aspartate + H2O + Oxygen <=> Oxaloacetate + Ammonia + Hydrogen peroxide (R00357, EC 1.4.3.16). Catalysed by L-aspartate oxidase: DRN02_012705.
  L-Asparagine => L-Aspartate. L-Asparagine + H2O <=> L-Aspartate + Ammonia (R00485, EC 3.5.1.1). Catalysed by L-asparaginase / beta-aspartyl-peptidase: DRN02_013995.
  L-Aspartate <=> L-Asparagine. ATP + L-Aspartate + L-Glutamine + H2O <=> AMP + Diphosphate + L-Asparagine + L-Glutamate (R00578, EC 6.3.5.4). Catalysed by asparagine synthase (glutamine-hydrolysing): DRN02_006630.
  L-Aspartate => N6-(1,2-Dicarboxyethyl)-AMP. GTP + IMP + L-Aspartate <=> GDP + Orthophosphate + N6-(1,2-Dicarboxyethyl)-AMP (R01135, EC 6.3.4.4). Catalysed by adenylosuccinate synthase: DRN02_009375.
  N6-(1,2-Dicarboxyethyl)-AMP => Fumarate. N6-(1,2-Dicarboxyethyl)-AMP <=> Fumarate + AMP (R01083, EC 4.3.2.2). Catalysed by adenylosuccinate lyase: DRN02_008700.
  L-Aspartate => N-Carbamoyl-L-aspartate. Carbamoyl phosphate + L-Aspartate <=> Orthophosphate + N-Carbamoyl-L-aspartate (R01397, EC 2.1.3.2). Catalysed by aspartate carbamoyltransferase catalytic subunit: DRN02_017685.
  L-Aspartate => N-(L-Arginino)succinate. ATP + L-Citrulline + L-Aspartate <=> AMP + Diphosphate + N-(L-Arginino)succinate (R01954, EC 6.3.4.5). Catalysed by argininosuccinate synthase: DRN02_012660.
  N-(L-Arginino)succinate => Fumarate. N-(L-Arginino)succinate <=> Fumarate + L-Arginine (R01086, EC 4.3.2.1). Catalysed by argininosuccinate lyase: argH (DRN02_012195).
